Translation factors in Nakamurella multipartita DSM 44233

Genome GCF_000024365.1 (Actinomycetota); 12 of 21 orthologous groups present.

- TufA, Translation elongation factor EF-Tu, a GTPase (COG0050): NAMU_RS05580 (WP_015746440.1, 396 aa)
- Pth, Peptidyl-tRNA hydrolase (COG0193; EC 3.1.1.29): NAMU_RS22520 (WP_015749644.1, 195 aa)
- PrfA, Protein chain release factor RF1 (COG0216): NAMU_RS10455 (WP_015747371.1, 361 aa)
- Efp, Translation elongation factor P (EF-P)/translation initiation factor 5A (eIF-5A) (COG0231): NAMU_RS21255 (WP_015749396.1, 187 aa)
- Tsf, Translation elongation factor EF-Ts (COG0264): NAMU_RS15370 (WP_015748313.1, 274 aa)
- InfC, Translation initiation factor IF-3 (COG0290): NAMU_RS20555 (WP_245544939.1, 176 aa)
- InfA, Translation initiation factor IF-1 (COG0361): NAMU_RS05825 (WP_015746488.1, 73 aa)
- FusA, Translation elongation factor EF-G, a GTPase (COG0480): NAMU_RS05575 (WP_015746438.1, 698 aa), NAMU_RS18810 (WP_015748927.1, 729 aa)
- InfB, Translation initiation factor IF-2, a GTPase (COG0532): NAMU_RS30940 (WP_015747476.1, 612 aa)
- PrfB, Protein chain release factor PrfB (COG1186): NAMU_RS08165 (WP_015746931.1, 369 aa)
- eRF1, Peptide chain release factor 1 (eRF1) (COG1503): NAMU_RS11365 (WP_015747554.1, 222 aa)
- SelB, Selenocysteine-specific translation elongation factor SelB (COG3276): NAMU_RS26195 (WP_015750353.1, 603 aa)
Not found in this genome: SUI1 (COG0023), SUI2 (COG1093), GCD2 (COG1184), GCD7 (COG1601), TIF6 (COG1976), EFB1 (COG2092), PrfC (COG4108), TEF1 (COG5256), GCD11 (COG5257)
